Pathway: Ribosome - Actimicrobium sp. CCC2.4
KEGG pathway actb03010
Organism: Actimicrobium sp. CCC2.4 (Prokaryotes > Bacteria > Betaproteobacteria > Actimicrobium)
The steps and any description are KEGG's general ones. This genome's genes are matched to them by orthology.
Class: Genetic Information Processing > Translation

## Genes
- RHM62_00025: 16S ribosomal RNA [K01977]
- RHM62_06465: 16S ribosomal RNA [K01977]
- RHM62_07725: 16S ribosomal RNA [K01977]
- RHM62_09145: 16S ribosomal RNA [K01977]
- RHM62_12820: 16S ribosomal RNA [K01977]
- RHM62_17930: 16S ribosomal RNA [K01977]
- RHM62_00010: 23S ribosomal RNA [K01980]
- RHM62_06480: 23S ribosomal RNA [K01980]
- RHM62_07740: 23S ribosomal RNA [K01980]
- RHM62_09160: 23S ribosomal RNA [K01980]
- RHM62_12805: 23S ribosomal RNA [K01980]
- RHM62_17915: 23S ribosomal RNA [K01980]
- rrf (RHM62_00005): 5S ribosomal RNA [K01985]
- rrf (RHM62_06485): 5S ribosomal RNA [K01985]
- rrf (RHM62_07745): 5S ribosomal RNA [K01985]
- rrf (RHM62_09165): 5S ribosomal RNA [K01985]
- rrf (RHM62_12800): 5S ribosomal RNA [K01985]
- rrf (RHM62_17910): 5S ribosomal RNA [K01985]
- rpsA (RHM62_17575): 30S ribosomal protein S1 [K02945]
- rpsB (RHM62_09235): 30S ribosomal protein S2 [K02967]
- rpsC (RHM62_00690): 30S ribosomal protein S3 [K02982]
- rpsD (RHM62_00595): 30S ribosomal protein S4 [K02986]
- rpsE (RHM62_00635): 30S ribosomal protein S5 [K02988]
- rpsF (RHM62_10305): 30S ribosomal protein S6 [K02990]
- rpsG (RHM62_00740): 30S ribosomal protein S7 [K02992]
- rpsH (RHM62_00650): 30S ribosomal protein S8 [K02994]
- rpsI (RHM62_03990): 30S ribosomal protein S9 [K02996]
- rpsJ (RHM62_00725): 30S ribosomal protein S10 [K02946]
- rpsK (RHM62_00600): 30S ribosomal protein S11 [K02948]
- rpsL (RHM62_00745): 30S ribosomal protein S12 [K02950]
- rpsM (RHM62_00605): 30S ribosomal protein S13 [K02952]
- rpsN (RHM62_00655): 30S ribosomal protein S14 [K02954]
- rpsO (RHM62_08250): 30S ribosomal protein S15 [K02956]
- rpsP (RHM62_16645): 30S ribosomal protein S16 [K02959]
- rpsQ (RHM62_00675): 30S ribosomal protein S17 [K02961]
- rpsR (RHM62_10315): 30S ribosomal protein S18 [K02963]
- rpsS (RHM62_00700): 30S ribosomal protein S19 [K02965]
- rpsT (RHM62_17260): 30S ribosomal protein S20 [K02968]
- rpsU (RHM62_18665): 30S ribosomal protein S21 [K02970]
- rplA (RHM62_00770): 50S ribosomal protein L1 [K02863]
- rplB (RHM62_00705): 50S ribosomal protein L2 [K02886]
- rplC (RHM62_00720): 50S ribosomal protein L3 [K02906]
- rplD (RHM62_00715): 50S ribosomal protein L4 [K02926]
- rplE (RHM62_00660): 50S ribosomal protein L5 [K02931]
- rplF (RHM62_00645): 50S ribosomal protein L6 [K02933]
- rplI (RHM62_10320): 50S ribosomal protein L9 [K02939]
- rplJ (RHM62_00765): 50S ribosomal protein L10 [K02864]
- rplK (RHM62_00775): 50S ribosomal protein L11 [K02867]
- rplL (RHM62_00760): 50S ribosomal protein L7/L12 [K02935]
- rplM (RHM62_03985): 50S ribosomal protein L13 [K02871]
- rplN (RHM62_00670): 50S ribosomal protein L14 [K02874]
- rplO (RHM62_00625): 50S ribosomal protein L15 [K02876]
- rplP (RHM62_00685): 50S ribosomal protein L16 [K02878]
- rplQ (RHM62_00585): 50S ribosomal protein L17 [K02879]
- rplR (RHM62_00640): 50S ribosomal protein L18 [K02881]
- rplS (RHM62_16630): 50S ribosomal protein L19 [K02884]
- rplT (RHM62_06410): 50S ribosomal protein L20 [K02887]
- rplU (RHM62_04455): 50S ribosomal protein L21 [K02888]
- rplV (RHM62_00695): 50S ribosomal protein L22 [K02890]
- rplW (RHM62_00710): 50S ribosomal protein L23 [K02892]
- rplX (RHM62_00665): 50S ribosomal protein L24 [K02895]
- RHM62_03500: 50S ribosomal protein L25/general stress protein Ctc [K02897]
- rpmA (RHM62_04460): 50S ribosomal protein L27 [K02899]
- rpmB (RHM62_17325): 50S ribosomal protein L28 [K02902]
- rpmC (RHM62_00680): 50S ribosomal protein L29 [K02904]
- rpmD (RHM62_00630): 50S ribosomal protein L30 [K02907]
- RHM62_05435: type B 50S ribosomal protein L31 [K02909]
- rpmF (RHM62_08585): 50S ribosomal protein L32 [K02911]
- rpmG (RHM62_17330): 50S ribosomal protein L33 [K02913]
- rpmH (RHM62_01780): 50S ribosomal protein L34 [K02914]
- rpmI (RHM62_06405): 50S ribosomal protein L35 [K02916]
- rpmJ (RHM62_00610): 50S ribosomal protein L36 [K02919]
